Phosphatidylserine biosynthesis in Erpornis zantholeuca

Class: Phospholipid metabolism. Proteins placed by automatic annotation (unreviewed entries).

Member: L-serine-phosphatidylethanolamine phosphatidyltransferase (EC 2.7.8.29). Genes: Ptdss1_1 (ERPZAN_R03729, A0A7L2Y4F0)
  a 1,2-diacyl-sn-glycero-3-phosphoethanolamine + L-serine = a 1,2-diacyl-sn-glycero-3-phospho-L-serine + ethanolamine [RHEA:27606]
  1-octadecanoyl-2-(4Z,7Z,10Z,13Z,16Z,19Z-docosahexaenoyl)-sn-glycero-3-phosphoethanolamine + L-serine = 1-octadecanoyl-2-(4Z,7Z,10Z,13Z,16Z,19Z-docosahexaenoyl)-sn-glycero-3-phosphoserine + ethanolamine [RHEA:41492]
  1-hexadecanoyl-2-(4Z,7Z,10Z,13Z,16Z,19Z-docosahexaenoyl)-sn-glycero-3-phosphoethanolamine + L-serine = 1-hexadecanoyl-2-(4Z,7Z,10Z,13Z,16Z,19Z-docosahexaenoyl)-sn-glycero-3-phosphoserine + ethanolamine [RHEA:41488]
  1-hexadecanoyl-2-(9Z-octadecenoyl)-sn-glycero-3-phosphoethanolamine + L-serine = 1-hexadecanoyl-2-(9Z-octadecenoyl)-sn-glycero-3-phospho-L-serine + ethanolamine [RHEA:41484]
  1-(1Z-octadecenyl)-2-(5Z,8Z,11Z,14Z- eicosatetraenoyl)-sn-glycero-3-phosphoethanolamine + L-serine = 1-(1Z-octadecenyl)-2-(5Z,8Z,11Z,14Z-eicosatetraenoyl)-sn-glycero-3-phospho-L-serine + ethanolamine [RHEA:41604]
  1-(1Z-octadecenyl)-2-(4Z,7Z,10Z,13Z,16Z,19Z-docosahexaenoyl)-sn-glycero-3-phosphoethanolamine + L-serine = 1-(1Z-octadecenyl)-2-(4Z,7Z,10Z,13Z,16Z,19Z-docosahexaenoyl)-sn-glycero-3-phospho-L-serine + ethanolamine [RHEA:41496]
  1-octadecanoyl-2-(9Z-octadecenoyl)-sn-glycero-3-phosphoethanolamine + L-serine = 1-octadecanoyl-2-(9Z-octadecenoyl)-sn-glycero-3-phospho-L-serine + ethanolamine [RHEA:40795]
  1-octadecanoyl-2-(5Z,8Z,11Z,14Z)-eicosatetraenoyl-sn-glycero-3-phosphoethanolamine + L-serine = 1-octadecanoyl-2-(5Z,8Z,11Z,14Z)-eicosatetraenoyl-sn-glycero-3-phosphoserine + ethanolamine [RHEA:41500]
  1-(1Z-octadecenyl)-2-(9Z-octadecenoyl)-sn-glycero-3-phosphoethanolamine + L-serine = 1-(1Z-octadecenyl)-2-(9Z-octadecenoyl)-sn-glycero-3-phospho-L-serine + ethanolamine [RHEA:41600]
Member: L-serine-phosphatidylethanolamine phosphatidyltransferase (EC 2.7.8.29). Genes: Ptdss1_0 (ERPZAN_R12682, A0A7L2XFU9)
  a 1,2-diacyl-sn-glycero-3-phosphoethanolamine + L-serine = a 1,2-diacyl-sn-glycero-3-phospho-L-serine + ethanolamine [RHEA:27606]
  a 1,2-diacyl-sn-glycero-3-phosphocholine + L-serine = a 1,2-diacyl-sn-glycero-3-phospho-L-serine + choline [RHEA:45088]
